Organism: Planococcus halotolerans. Proteins placed by automatic annotation (unreviewed entries).

Member: glycerol-3-phosphate dehydrogenase [NAD(P)(+)] (EC 1.1.1.94); glycerol-3-phosphate dehydrogenase (NAD(+)) (EC 1.1.1.8). Genes: gpsA (DP120_05730, A0A365L1P1)
  sn-glycerol 3-phosphate + NAD(+) = dihydroxyacetone phosphate + NADH + H(+) [RHEA:11092]
  sn-glycerol 3-phosphate + NADP(+) = dihydroxyacetone phosphate + NADPH + H(+) [RHEA:11096]
Member: heptaprenylglyceryl phosphate synthase (EC 2.5.1.n9). Genes: pcrB (DP120_17535, A0A365KJ82)
  sn-glycerol 1-phosphate + all-trans-heptaprenyl diphosphate = 3-heptaprenyl-sn-glycero-1-phosphate + diphosphate [RHEA:33495]

Pathway: glycerophospholipid metabolism (membrane lipid metabolism) in Planococcus halotolerans.
